One subsystem of KBase model GCF_000801315.1, a genome-scale metabolic model of Hymenobacter radioresistens: 4 reactions and 2 genes.
The model file names no subsystems; reactions are grouped by the subsystem or pathway that their identifiers have in BiGG, VMH, KEGG or MetaCyc, so a group may be only a fragment of its pathway.

reaction | equation | compartment | EC | gene rule | PMID
1-Deoxy-D-xylulose-5-phosphate pyruvate-lyase (carboxylating) | Pyruvate + H+ + Glyceraldehyde3-phosphate -> CO2 + 1-deoxy-D-xylulose5-phosphate | cytosol | 2.2.1.7 | PK28_RS16070 | -
ATP:4-amino-2-methyl-5-phosphomethylpyrimidine phosphotransferase | ATP + H+ + 4-Amino-5-phosphomethyl-2-methylpyrimidine -> ADP + 4-Amino-2-methyl-5-diphosphomethylpyrimidine | cytosol | 2.7.4.7 | - | -
2-methyl-4-amino-5-hydroxymethylpyrimidine-diphosphate:4-methyl-5-(2-phosphoethyl)-thiazole 2-methyl-4-aminopyridine-5-methenyltransferase | 4-Methyl-5--2-phosphoethyl-thiazole + 4-Amino-2-methyl-5-diphosphomethylpyrimidine -> PPi + Thiamine phosphate | cytosol | 2.5.1.3 | - | -
ATP:thiamin-phosphate phosphotransferase | ATP + H+ + Thiamine phosphate <-> ADP + TPP | cytosol | 2.7.4.16 | PK28_RS11955 | -

Genes: PK28_RS16070, PK28_RS11955

Subsystem: Thiamine metabolism